# DNA damage response > mismatch repair (MMR)

Organism: Pisum sativum
Source: MapMan bin assignment (PLAZA 5.0)

DNA damage response > mismatch repair (MMR) > MSH2-x mismatch repair heterodimer components (5):
Psat1g040600 Psat3g020000 Psat4g043480 Psat4g083360 Psat6g199840

DNA damage response > mismatch repair (MMR) > MLH1-PMS1 heterodimer (3):
Psat2g093280, Psat6g165880, Psat1g008120

Identifier: 14.7
Parent bin: DNA damage response
Child terms with annotated genes: DNA damage response > mismatch repair (MMR) > MSH2-x mismatch repair heterodimer components (5); DNA damage response > mismatch repair (MMR) > MLH1-PMS1 heterodimer (3)
